Glycolate biosynthesis in Halopseudomonas phragmitis

Class: Organic acid metabolism. Proteins placed by automatic annotation (unreviewed entries).

Sub-pathway: glycolate from 2-phosphoglycolate
Step 1 of 1: phosphoglycolate phosphatase (EC 3.1.3.18). Genes: BVH74_06955 (A0A1V0B3K1)
  2-phosphoglycolate + H2O = glycolate + phosphate [RHEA:14369]
